Pathway: D-Amino acid metabolism - Phalaenopsis equestris
KEGG pathway peq00470
Organism: Phalaenopsis equestris (Eukaryotes > Plants > Monocots > Orchid family)
The steps and any description are KEGG's general ones. This genome's genes are matched to them by orthology.
Class: Metabolism > Metabolism of other amino acids

[Reactions]
  L-Serine <=> D-Serine (R00589, EC 5.1.1.18). Catalysed by serine racemase: 110034507.
  D-Cysteine => Pyruvate. D-Cysteine + H2O <=> Hydrogen sulfide + Ammonia + Pyruvate (R01874, EC 4.4.1.15). Catalysed by D-cysteine desulfhydrase: 110027872.
  LL-2,6-Diaminoheptanedioate <=> meso-2,6-Diaminoheptanedioate (R02735, EC 5.1.1.7). Catalysed by diaminopimelate epimerase: 110024184.
  meso-2,6-Diaminoheptanedioate => L-Lysine. meso-2,6-Diaminoheptanedioate <=> L-Lysine + CO2 (R00451, EC 4.1.1.20). Catalysed by diaminopimelate decarboxylase: 110022732, 110026104.
